Linear furanocoumarin biosynthesis

Organism: Pinus taeda
Source: Plant Reactome R-PTA-1119353; GO: coumarin biosynthetic process (GO:0009805)

Inferred computationally, by protein orthology, from the curated rice pathway; names of forms and residue numbers follow that pathway's proteins.

Part of: Secondary metabolism

Steps:

Reaction 1: umbelliferone+dimethylallyl-PP->demethylsuberosin+diphosphate
Inputs: umbelliferone + DMAPP
Outputs: demethylsuberosin + PPi
Compartment: cytosol
Catalyst: Prenyltransferase, prenyltransferase activity (EC 2.5.1)
Where:
  DMAPP = prenyl diphosphate
  Prenyltransferase = any of Homologues of TRAF-type zinc finger family protein (LOC_OS12G08070.1), PITA_000063325-RA
  Homologues of TRAF-type zinc finger family protein (LOC_OS12G08070.1) = any of PITA_000034986-RA, PITA_000064929-RA, PITA_000036529-RA, PITA_000031415-RA, PITA_000078352-RA, PITA_000075063-RA, PITA_000079608-RA, PITA_000048628-RA, PITA_000040458-RA, PITA_000041495-RA, PITA_000084884-RA, PITA_000049785-RA, PITA_000039901-RA, PITA_000041496-RA, PITA_000023444-RA, PITA_000034589-RA

Participating genes (17): PITA_000023444-RA, PITA_000031415-RA, PITA_000034589-RA, PITA_000034986-RA, PITA_000036529-RA, PITA_000039901-RA, PITA_000040458-RA, PITA_000041495-RA, PITA_000041496-RA, PITA_000048628-RA, PITA_000049785-RA, PITA_000063325-RA, PITA_000064929-RA, PITA_000075063-RA, PITA_000078352-RA, PITA_000079608-RA, PITA_000084884-RA